Homologous recombination - Tetragenococcus koreensis
KEGG pathway tkr03440
Organism: Tetragenococcus koreensis (Prokaryotes > Bacteria > Bacilli > Tetragenococcus)
The steps and any description are KEGG's general ones. This genome's genes are matched to them by orthology.
Class: Genetic Information Processing > Replication and repair

Homologous recombination (HR) is essential for the accurate repair of DNA double-strand breaks (DSBs), potentially lethal lesions. HR takes place in the late S-G2 phase of the cell cycle and involves the generation of a single-stranded region of DNA, followed by strand invasion, formation of a Holliday junction, DNA synthesis using the intact strand as a template, branch migration and resolution. It is investigated that RecA/Rad51 family proteins play a central role. The breast cancer susceptibility protein Brca2 and the RecQ helicase BLM (Bloom syndrome mutated) are tumor suppressors that maintain genome integrity, at least in part, through HR.

Genes
* recJ (C7K43_02910): single-stranded-DNA-specific exonuclease RecJ [K07462; EC 3.1.-.-]
* C7K43_10495: single-stranded DNA-binding protein [K03111]
* C7K43_10515: DNA replication/repair protein RecF [K03629]
* C7K43_04845: DNA repair protein RecO [K03584]
* C7K43_00155: recombination protein RecR [K06187]
* recA (C7K43_10335): recombinase RecA [K03553]
* C7K43_03795: DNA polymerase I [K02335; EC 2.7.7.7]
* C7K43_07480: Holliday junction branch migration protein RuvA [K03550]
* C7K43_07475: Holliday junction branch migration DNA helicase RuvB [K03551; EC 5.6.2.4]
* C7K43_07670: DNA helicase RecG [K03655; EC 5.6.2.4]
* C7K43_00065: ATP-dependent RecD-like DNA helicase [K03581; EC 3.1.11.5]
* C7K43_13020: hypothetical protein [K03581; EC 3.1.11.5]
* C7K43_00815: DNA polymerase III subunit alpha [K02337; EC 2.7.7.7]
* polC (C7K43_01355): PolC-type DNA polymerase III [K03763; EC 2.7.7.7]
* C7K43_10525: DNA polymerase III subunit beta [K02338; EC 2.7.7.7]
* C7K43_00145: DNA polymerase III subunit gamma/tau [K02343; EC 2.7.7.7]
* C7K43_03500: DNA polymerase III subunit delta [K02340; EC 2.7.7.7]
* holB (C7K43_00170): DNA polymerase III subunit delta' [K02341; EC 2.7.7.7]
* C7K43_05555: exonuclease [K02342; EC 2.7.7.7]
* C7K43_10215: primosomal protein N' [K04066; EC 5.6.2.4]
